Regulon: LOC_Os02g49440 targets
Species: Oryza sativa Japonica Group
Database: PlantRegMap
Family: Dof
Method: promoter motif matches that lie in conserved elements or pass the FunTFBS conservation filter

Targets with a functional binding site (FunTFBS) (104):
LOC_Os03g16940, LOC_Os03g56320, LOC_Os03g51380, LOC_Os04g28040, LOC_Os09g20980, LOC_Os11g42390, LOC_Os10g36870, LOC_Os12g40570, LOC_Os01g29230, LOC_Os07g48830, LOC_Os02g48660, LOC_Os11g24120, LOC_Os01g24690, LOC_Os01g25484, LOC_Os03g47790, LOC_Os05g46560, LOC_Os09g12380, LOC_Os04g56210, LOC_Os02g03830, LOC_Os10g21590, LOC_Os05g49890, LOC_Os01g01840, LOC_Os03g61829, LOC_Os08g41510, LOC_Os07g18180,
LOC_Os04g20120, LOC_Os06g40650, LOC_Os01g33810, LOC_Os05g33000, LOC_Os06g26160, LOC_Os06g51084, LOC_Os07g26890, LOC_Os06g13240, LOC_Os01g45910, LOC_Os02g37440, LOC_Os02g19440, LOC_Os01g55050, LOC_Os10g17920, LOC_Os05g10940, LOC_Os12g26810, LOC_Os06g24000, LOC_Os11g15560, LOC_Os09g36460, LOC_Os08g25870, LOC_Os05g51470, LOC_Os11g15550, LOC_Os12g34880, LOC_Os07g20135, LOC_Os09g34200, LOC_Os03g45590,
LOC_Os05g49360, LOC_Os03g38040, LOC_Os10g02380, LOC_Os10g39340, LOC_Os07g45070, LOC_Os10g30420, LOC_Os09g19970, LOC_Os08g06870, LOC_Os12g38040, LOC_Os10g34450, LOC_Os10g26130, LOC_Os11g35620, LOC_Os02g02530, LOC_Os04g58750, LOC_Os03g39230, LOC_Os11g09780, LOC_Os03g24520, LOC_Os07g23580, LOC_Os02g32340, LOC_Os06g15700, LOC_Os09g20030, LOC_Os02g55290, LOC_Os07g27960, LOC_Os04g14460, LOC_Os01g05830,
LOC_Os07g04190, LOC_Os01g30970, LOC_Os09g36820, LOC_Os04g20774, LOC_Os02g40870, LOC_Os06g32990, LOC_Os01g33560, LOC_Os08g12960, LOC_Os08g08205, LOC_Os06g24850, LOC_Os05g49330, LOC_Os05g27100, LOC_Os03g34300, LOC_Os08g06880, LOC_Os03g59460, LOC_Os11g32100, LOC_Os08g42100, LOC_Os12g29560, LOC_Os09g09480, LOC_Os02g48390, LOC_Os09g30330, LOC_Os02g58030, LOC_Os02g37030, LOC_Os10g21600, LOC_Os02g55300,
LOC_Os11g10790, LOC_Os04g21820, LOC_Os01g53460, LOC_Os08g09530

Targets with a motif in a conserved element (193):
LOC_Os02g51404 LOC_Os09g28380 LOC_Os12g21850 LOC_Os01g67310 LOC_Os08g15252 LOC_Os02g54500 LOC_Os06g39704 LOC_Os05g44130 LOC_Os05g42110 LOC_Os04g49230 LOC_Os02g18670 LOC_Os12g31400 LOC_Os08g40500 LOC_Os02g35910 LOC_Os12g24084 LOC_Os01g70280 LOC_Os01g62390 LOC_Os06g46440 LOC_Os10g21322 LOC_Os08g40190 LOC_Os03g26930 LOC_Os10g26859 LOC_Os03g46920 LOC_Os06g39120 LOC_Os01g31810
LOC_Os06g01760 LOC_Os08g15270 LOC_Os01g13130 LOC_Os03g24184 LOC_Os11g08650 LOC_Os10g21300 LOC_Os10g38206 LOC_Os10g21332 LOC_Os03g53510 LOC_Os01g19400 LOC_Os01g68160 LOC_Os06g47390 LOC_Os11g12350 LOC_Os03g10890 LOC_Os09g26970 LOC_Os01g41190 LOC_Os07g22740 LOC_Os08g15248 LOC_Os12g34102 LOC_Os10g37730 LOC_Os06g45900 LOC_Os05g08720 LOC_Os11g28650 LOC_Os04g55590 LOC_Os03g10570
LOC_Os04g16804 LOC_Os12g37100 LOC_Os08g15296 LOC_Os07g38110 LOC_Os08g05700 LOC_Os04g48790 LOC_Os10g21310 LOC_Os05g42120 LOC_Os02g10240 LOC_Os07g25004 LOC_Os05g27820 LOC_Os03g41860 LOC_Os03g19680 LOC_Os07g17400 LOC_Os06g09698 LOC_Os05g33730 LOC_Os07g25006 LOC_Os12g10590 LOC_Os03g53500 LOC_Os03g44620 LOC_Os03g17130 LOC_Os05g49520 LOC_Os01g73200 LOC_Os10g41689 LOC_Os08g10608
LOC_Os01g48180 LOC_Os08g13280 LOC_Os05g22868 LOC_Os01g51200 LOC_Os12g42430 LOC_Os04g16848 LOC_Os03g42900 LOC_Os01g60630 LOC_Os02g58630 LOC_Os04g54590 LOC_Os08g35300 LOC_Os02g24634 LOC_Os04g02080 LOC_Os10g32900 LOC_Os08g25450 LOC_Os03g56430 LOC_Os05g34770 LOC_Os07g22770 LOC_Os10g13950 LOC_Os11g36770 LOC_Os03g13600 LOC_Os01g70840 LOC_Os03g39940 LOC_Os04g01940 LOC_Os05g05450
LOC_Os04g16838 LOC_Os05g26194 LOC_Os04g41570 LOC_Os01g71970 LOC_Os11g35350 LOC_Os04g51130 LOC_Os01g29180 LOC_Os02g13810 LOC_Os03g58870 LOC_Os07g23690 LOC_Os10g21418 LOC_Os07g05470 LOC_Os11g27990 LOC_Os12g05620 LOC_Os10g25560 LOC_Os12g10390 LOC_Os07g36900 LOC_Os12g19040 LOC_Os06g39708 LOC_Os12g10400 LOC_Os02g02140 LOC_Os07g05820 LOC_Os11g13920 LOC_Os04g21360 LOC_Os06g13070
LOC_Os04g16742 LOC_Os10g15320 LOC_Os12g05600 LOC_Os01g37850 LOC_Os11g39780 LOC_Os06g39712 LOC_Os03g34220 LOC_Os10g04090 LOC_Os03g22690 LOC_Os09g38660 LOC_Os12g06260 LOC_Os12g42530 LOC_Os09g29170 LOC_Os02g42000 LOC_Os04g16854 LOC_Os10g39110 LOC_Os08g01810 LOC_Os04g50730 LOC_Os04g16872 LOC_Os10g28030 LOC_Os10g28870 LOC_Os05g47590 LOC_Os08g40600 LOC_Os07g48620 LOC_Os01g49930
LOC_Os10g21196 LOC_Os05g19110 LOC_Os07g49390 LOC_Os02g58680 LOC_Os04g44160 LOC_Os06g01800 LOC_Os04g04080 LOC_Os01g54490 LOC_Os07g31400 LOC_Os02g30240 LOC_Os11g40920 LOC_Os12g42130 LOC_Os12g35950 LOC_Os03g13950 LOC_Os05g33090 LOC_Os10g21366 LOC_Os06g48065 LOC_Os03g12350 LOC_Os01g04190 LOC_Os08g24434 LOC_Os07g11060 LOC_Os06g15560 LOC_Os09g28370 LOC_Os05g34325 LOC_Os06g15350
LOC_Os02g37130 LOC_Os01g43070 LOC_Os04g44760 LOC_Os10g12050 LOC_Os09g30105 LOC_Os07g09960 LOC_Os12g38870 LOC_Os02g46275 LOC_Os01g47370 LOC_Os05g18670 LOC_Os06g49830 LOC_Os05g04720 LOC_Os05g28360 LOC_Os01g12310 LOC_Os09g02350 LOC_Os08g17130 LOC_Os01g16860 LOC_Os01g22480
